One subsystem of EMBL GEMs Shewanella oneidensis MR 1, a genome-scale metabolic model of Shewanella oneidensis MR 1: 17 reactions and 14 genes.
The model file names no subsystems; reactions are grouped by the subsystem or pathway that their identifiers have in BiGG, VMH, KEGG or MetaCyc, so a group may be only a fragment of its pathway.

1. Adenosylhomocysteinase, EC 3.3.1.1
   S-Adenosyl-L-homocysteine + H2O <-> Adenosine + L-Homocysteine  (cytosol)

2. Methionine synthase, EC 2.1.1.13
   5-Methyltetrahydrofolate + L-Homocysteine -> H+ + L-Methionine + 5,6,7,8-Tetrahydrofolate  (cytosol)
   Genes: NP_716449.1 or NP_716658.1

3. Methionine adenosyltransferase, EC 2.5.1.6
   ATP + H2O + L-Methionine -> S-Adenosyl-L-methionine + Phosphate + Diphosphate  (cytosol)
   Genes: NP_716558.1

4. Methionine g lyase, EC 4.4.1.11
   H2O + L-Methionine -> 2-Oxobutanoate + Ammonium + Methanethiol  (cytosol)
   Genes: NP_717420.1

5. Methionine oxidation (spontaneous)
   Hydrogen peroxide + L-Methionine -> H2O + L-Methionine Sulfoxide  (cytosol)
   Genes: none (spontaneous)

6. L-methionine-S-oxide reductase, EC 1.8.4.14
   L-Methionine Sulfoxide + Reduced thioredoxin -> H2O + L-Methionine + Oxidized thioredoxin  (cytosol)
   Genes: NP_717927.1 or NP_718174.1

7. Methionine oxidation 2 (spontaneous)
   Hydrogen peroxide + L-Methionine -> H2O + L-methionine-R-sulfoxide  (cytosol)
   Genes: none (spontaneous)

8. L-methionine-R-sulfoxide reductase, EC 1.8.4.14
   L-methionine-R-sulfoxide + Reduced thioredoxin -> H2O + L-Methionine + Oxidized thioredoxin  (cytosol)
   Genes: NP_718174.1

9. METS, EC 2.1.1.13
   5-Methyltetrahydrofolate + L-Homocysteine -> L-Methionine + 5,6,7,8-Tetrahydrofolate  (cytosol)
   Genes: NP_716449.1 or NP_716658.1

10. S-adenosylhomocysteine nucleosidase, EC 3.2.2.9
   S-Adenosyl-L-homocysteine + H2O -> Adenine + S-Ribosyl-L-homocysteine  (cytosol)
   Genes: NP_716942.1 or NP_719245.1

11. S-ribosylhomocysteine cleavage enzyme, EC 4.4.1.21
   S-Ribosyl-L-homocysteine -> 4,5-dihydroxy-2,3-pentanedione + L-Homocysteine  (cytosol)
   Genes: NP_716727.1

12. 4,5-dihydroxy-2,3-pentanedione cyclization (spontaneous)
   4,5-dihydroxy-2,3-pentanedione -> H2O + 4-hydroxy-5-methyl-3(2H)-furanone  (cytosol)
   Genes: none (spontaneous)

13. Homoserine O trans acetylase, EC 2.3.1.31
   Acetyl-CoA + L-Homoserine <-> CoA + O Acetyl L homoserine  (cytosol)
   Genes: NP_716436.2 or NP_717287.1

14. O acetylhomoserine  thiol  lyase, EC 2.5.1.49
   Hydrogen sulfide + O Acetyl L homoserine -> Acetate + H+ + L-Homocysteine  (cytosol)
   Genes: NP_716721.1

15. Homoserine O-succinyltransferase, EC 2.3.1.46
   L-Homoserine + Succinyl-CoA -> CoA + O-Succinyl-L-homoserine  (cytosol)
   Genes: NP_717287.1

16. O-succinylhomoserine lyase (L-cysteine), EC 2.5.1.48
   L-Cysteine + O-Succinyl-L-homoserine -> L-Cystathionine + H+ + Succinate  (cytosol)
   Genes: NP_719586.1

17. Cystathionine b-lyase, EC 4.4.1.8
   L-Cystathionine + H2O -> L-Homocysteine + Ammonium + Pyruvate  (cytosol)
   Genes: NP_717789.1

Genes: NP_716942.1, NP_719245.1, NP_716721.1, NP_717789.1, NP_716436.2, NP_717287.1, NP_716558.1, NP_717420.1, NP_716449.1, NP_716658.1, NP_717927.1, NP_718174.1, NP_716727.1, NP_719586.1

Subsystem: Methionine Metabolism